Protein translocation > peroxisome > importomer translocation system > receptor polyubiquitination system > component Pex2
Beta vulgaris, MapMan bin assignment (PLAZA 5.0)

Identifier: 23.4.1.4.1
Parent bin: Protein translocation > peroxisome > importomer translocation system > receptor polyubiquitination system

Genes assigned to this bin (1):
- EL10Ac9g22051
